A KEGG organism pathway
Organism: Jonesia denitrificans (Prokaryotes > Bacteria > Actinomycetota > Jonesia)
The steps and any description are KEGG's general ones. This genome's genes are matched to them by orthology.

[Reactions]
* 1-Hydroxymethylnaphthalene => 1-Naphthaldehyde. 1-Hydroxymethylnaphthalene + NAD+ <=> 1-Naphthaldehyde + NADH + H+ (R06917, EC 1.1.1.1). Catalysed by acetaldehyde dehydrogenase / alcohol dehydrogenase: Jden_1798.
* (2-Naphthyl)methanol => 2-Naphthaldehyde. (2-Naphthyl)methanol + NAD+ <=> 2-Naphthaldehyde + NADH + H+ (R06927, EC 1.1.1.1). Catalysed by acetaldehyde dehydrogenase / alcohol dehydrogenase: Jden_1798.

The pathway described above: Naphthalene degradation - Jonesia denitrificans
KEGG pathway jde00626
Class: Metabolism > Xenobiotics biodegradation and metabolism
